One subsystem of Gut microbiome atlas model msp_1177, a genome-scale metabolic model of unclassified Ruminococcaceae (metagenomic species pangenome msp_1177): 10 reactions.
The model file names no subsystems; reactions are grouped by the subsystem or pathway that their identifiers have in BiGG, VMH, KEGG or MetaCyc, so a group may be only a fragment of its pathway.

- H2O + S-Adenosyl-homocysteine <=> Adenine + S-Ribosylhomocysteine in the cytosol. S-Adenosyl-L-homocysteine homocysteinylribohydrolase (EC 3.2.2.9), no gene assigned.
- H2S + O-Acetyl-L-serine => Acetate + H+ + L-Cysteine in the cytosol. O3-Acetyl-L-serine acetate-lyase (adding hydrogen sulfide) (EC 2.5.1.47, 2.5.1.65, 4.2.99.8), no gene assigned.
- L-Cysteine + O-Acetyl-L-homoserine <=> Acetate + Cystathionine in the cytosol. O-Acetyl-L-homoserine succinate-lyase (adding cysteine) (EC 2.5.1.49, 4.2.99.9), no gene assigned.
- O2 + L-Cysteine => H+ + 3-Sulfinoalanine in the cytosol. L-Cysteine:oxygen oxidoreductase (EC 1.13.11.20), no gene assigned.
- H2S + O-Acetyl-L-homoserine => Acetate + H+ + Homocysteine in the cytosol. O-Acetyl-L-homoserine acetate-lyase (adding methanethiol) (EC 2.5.1.49, 4.2.99.8, 4.2.99.10), no gene assigned.
- 5-Methyltetrahydrofolate + Homocysteine => L-Methionine + Tetrahydrofolate in the cytosol. 5-Methyltetrahydrofolate:L-homocysteine S-methyltransferase (EC 2.1.1.13, 2.1.1.14), no gene assigned.
- H2O + ATP + L-Methionine <=> Phosphate + PPi + S-Adenosyl-L-methionine in the cytosol. ATP:L-methione S-adenosyltransferase (EC 2.5.1.6), no gene assigned.
- NADH + H+ + Mercaptopyruvate => NAD + 3-Mercaptolactate in the cytosol. 3-Mercaptolactate:NAD+ oxidoreductase (EC 1.1.1.27), no gene assigned.
- H2S2O3 + O-Acetyl-L-homoserine + trdrd => Acetate + Sulfite + Homocysteine + trdox in the cytosol. O-Acetyl-L-homoserine acetate-lyase (adding methanethiol) (EC 2.5.1.49), no gene assigned.
- H2O + L-Cysteate => NH3 + Pyruvate + Sulfite in the cytosol. L-cysteate bisulfite-lyase (deaminating) (EC 4.4.1.25), no gene assigned.

Subsystem: Cysteine and methionine metabolism